One subsystem of AGORA2 Eggerthellaceae bacterium AT8, a genome-scale metabolic model of Eggerthellaceae bacterium AT8, version 2.01: 6 reactions and 5 genes.

1. Acetyl Coenzyme A Carboxylase, EC 6.4.1.2
   Acetyl-CoA + ATP + Bicarbonate => ADP + H+ + Malonyl-CoA + phosphate  (cytosol)
   Genes: BN3270_RS09240

2. Malonyl Coenzyme A-Acp Transacylase, EC 2.3.1.85
   acyl carrier protein + Malonyl-CoA <=> CoA + Malonyl-[acyl-carrier protein]  (cytosol)
   Genes: BN3270_RS03365 or BN3270_RS08765

3. Acetyl Coenzyme A Acp Transacylase, EC 2.3.1.38
   acyl carrier protein + Acetyl-CoA <=> Acetyl-ACP + CoA  (cytosol)
   Genes: BN3270_RS08765

4. gamma-butyrobetainyl-CoA: carnitine CoA transferase, EC 2.8.3.21
   gamma-butyrobetainyl-CoA + L-Carnitine <=> L-Carnitinyl-CoA + gamma-butyrobetaine  (cytosol)
   Genes: BN3270_RS05070

5. Carnitine-CoA Ligase
   ATP + CoA + L-Carnitine => ADP + L-Carnitinyl-CoA + phosphate  (cytosol)
   Genes: BN3270_RS05065 or BN3270_RS05065

6. D-Carnitine-CoA Ligase
   ATP + CoA + D-Carnitine => ADP + D-carnitinyl-CoA + phosphate  (cytosol)
   Genes: BN3270_RS05065 or BN3270_RS05065

Genes: BN3270_RS09240, BN3270_RS08765, BN3270_RS05070, BN3270_RS05065, BN3270_RS03365

Subsystem: Fatty acid oxidation